Achn115281 targets
Actinidia chinensis, PlantRegMap

Method: promoter scan with the factor's binding motif, no further support

Genes with the motif in their promoter (841):
Achn115421 Achn227271 Achn068601 Achn016391 Achn017721 Achn330331 Achn252211 Achn331981 Achn044721 Achn044831 Achn209111 Achn058181 Achn372511 Achn154971 Achn166631 Achn110111 Achn098491 Achn122171 Achn101401 Achn370031 Achn354911 Achn048441 Achn217371 Achn085351 Achn117751
Achn131261 Achn126241 Achn167341 Achn028961 Achn311441 Achn167101 Achn126741 Achn096951 Achn146491 Achn293381 Achn063281 Achn107341 Achn215301 Achn135591 Achn243831 Achn037491 Achn172551 Achn316951 Achn368821 Achn367481 Achn061671 Achn348501 Achn084991 Achn373351 Achn152621
Achn151591 Achn038971 Achn216801 Achn094211 Achn232621 Achn239841 Achn349901 Achn258541 Achn096191 Achn319691 Achn106861 Achn186241 Achn152791 Achn327251 Achn206821 Achn222881 Achn038061 Achn151251 Achn321741 Achn265271 Achn366631 Achn228291 Achn265071 Achn109261 Achn380241
Achn293141 Achn166441 Achn075191 Achn304151 Achn281251 Achn373251 Achn143441 Achn247381 Achn145721 Achn030161 Achn368131 Achn075871 Achn070951 Achn066991 Achn064491 Achn311691 Achn042521 Achn037211 Achn107731 Achn015771 Achn329951 Achn148381 Achn072241 Achn089741 Achn331351
Achn272811 Achn288681 Achn335901 Achn338561 Achn336471 Achn311941 Achn311141 Achn041581 Achn182241 Achn227891 Achn380701 Achn078031 Achn178561 Achn366811 Achn005331 Achn388611 Achn232801 Achn176561 Achn331611 Achn078331 Achn332771 Achn334531 Achn114951 Achn003741 Achn132101
Achn233631 Achn187881 Achn292391 Achn065811 Achn269931 Achn177301 Achn334161 Achn090641 Achn259821 Achn002911 Achn269391 Achn077661 Achn083051 Achn321971 Achn145021 Achn062081 Achn076251 Achn075561 Achn274941 Achn072571 Achn334771 Achn093741 Achn090461 Achn113291 Achn004201
Achn194181 Achn331861 Achn202801 Achn231201 Achn199791 Achn321881 Achn297121 Achn075411 Achn226591 Achn074731 Achn018961 Achn248111 Achn153581 Achn081441 Achn053121 Achn204901 Achn140831 Achn364391 Achn327051 Achn261581 Achn245091 Achn158721 Achn048911 Achn207091 Achn131071
Achn261401 Achn143601 Achn173451 Achn049781 Achn118351 Achn368791 Achn086131 Achn116661 Achn261561 Achn052611 Achn082871 Achn320501 Achn342061 Achn101551 Achn321551 Achn269251 Achn389101 Achn200311 Achn052661 Achn334741 Achn298641 Achn040761 Achn051481 Achn330841 Achn361681
Achn073671 Achn296301 Achn166681 Achn098561 Achn367801 Achn233101 Achn143321 Achn242821 Achn209731 Achn012881 Achn179241 Achn306181 Achn259871 Achn195821 Achn028431 Achn337051 Achn254401 Achn021521 Achn024151 Achn086781 Achn363661 Achn063131 Achn013191 Achn182661 Achn119261
Achn089481 Achn358251 Achn355361 Achn342601 Achn270011 Achn383171 Achn333731 Achn280701 Achn128521 Achn146411 Achn342481 Achn157481 Achn249141 Achn167141 Achn210641 Achn270971 Achn067071 Achn135831 Achn271051 Achn093781 Achn219091 Achn243041 Achn355661 Achn368491 Achn352741
Achn353921 Achn065621 Achn012841 Achn200081 Achn250271 Achn235721 Achn063571 Achn033051 Achn089991 Achn321301 Achn376521 Achn045701 Achn115751 Achn225651 Achn219771 Achn298581 Achn036521 Achn128841 Achn115051 Achn137401 Achn101281 Achn251691 Achn113521 Achn283751 Achn362111
Achn242891 Achn355321 Achn098751 Achn245041 Achn210051 Achn372411 Achn299091 Achn102821 Achn016931 Achn272931 Achn056321 Achn057741 Achn246711 Achn369521 Achn207291 Achn083081 Achn029971 Achn097861 Achn190891 Achn232741 Achn032501 Achn096411 Achn225251 Achn038521 Achn323171
Achn311921 Achn190251 Achn030991 Achn006091 Achn021981 Achn077271 Achn057191 Achn143611 Achn182901 Achn153401 Achn224681 Achn223451 Achn315671 Achn048681 Achn003811 Achn174471 Achn053021 Achn318791 Achn279261 Achn195881 Achn269791 Achn086431 Achn033961 Achn388091 Achn137041
Achn251741 Achn129601 Achn127651 Achn327521 Achn174721 Achn191761 Achn162061 Achn107431 Achn076461 Achn301441 Achn185971 Achn003011 Achn014951 Achn191521 Achn350251 Achn003371 Achn259781 Achn331871 Achn357411 Achn088081 Achn269541 Achn347071 Achn296271 Achn366551 Achn258751
Achn099941 Achn317821 Achn005421 Achn218171 Achn248411 Achn035291 Achn154331 Achn161161 Achn183331 Achn314291 Achn112971 Achn155121 Achn385161 Achn027561 Achn032271 Achn093341 Achn373591 Achn074451 Achn198851 Achn192491 Achn081061 Achn060101 Achn137231 Achn377751 Achn219281
Achn217961 Achn205501 Achn278191 Achn008951 Achn309601 Achn321501 Achn053321 Achn373861 Achn219761 Achn337781 Achn232641 Achn263501 Achn222761 Achn363791 Achn141741 Achn181601 Achn039731 Achn184041 Achn199461 Achn075331 Achn115221 Achn041671 Achn231841 Achn308521 Achn282761
Achn209251 Achn030741 Achn121361 Achn318061 Achn072611 Achn033791 Achn277751 Achn361621 Achn170661 Achn286031 Achn202451 Achn279391 Achn354331 Achn169781 Achn041871 Achn100551 Achn019841 Achn386441 Achn103501 Achn352301 Achn086161 Achn012551 Achn305461 Achn039841 Achn353861
Achn125051 Achn312211 Achn337181 Achn047481 Achn276521 Achn078971 Achn330441 Achn286661 Achn254151 Achn062951 Achn050341 Achn009191 Achn372001 Achn220301 Achn198811 Achn331821 Achn389891 Achn306471 Achn355511 Achn161731 Achn026761 Achn298061 Achn252961 Achn057131 Achn033941
Achn270591 Achn125561 Achn041781 Achn205731 Achn205221 Achn167161 Achn222631 Achn129001 Achn066331 Achn267731 Achn286591 Achn223741 Achn270721 Achn054471 Achn100391 Achn243601 Achn349861 Achn055501 Achn190131 Achn029451 Achn055671 Achn011071 Achn342311 Achn161681 Achn009431
Achn087631 Achn378521 Achn333551 Achn287551 Achn318241 Achn290331 Achn199001 Achn031231 Achn138611 Achn151741 Achn188631 Achn019851 Achn133691 Achn267581 Achn288751 Achn212721 Achn215621 Achn270621 Achn100691 Achn170051 Achn231361 Achn136291 Achn269211 Achn203451 Achn043381
Achn385131 Achn172071 Achn191831 Achn147231 Achn168551 Achn027351 Achn082231 Achn238961 Achn365201 Achn345501 Achn357651 Achn351791 Achn303131 Achn124971 Achn381501 Achn062851 Achn184111 Achn340161 Achn211661 Achn189781 Achn151061 Achn223001 Achn243671 Achn110121 Achn083571
Achn287641 Achn075341 Achn236411 Achn177411 Achn054041 Achn081921 Achn088611 Achn315091 Achn047021 Achn294461 Achn186851 Achn085121 Achn253451 Achn008931 Achn291161 Achn277831 Achn242431 Achn188341 Achn366671 Achn315151 Achn008861 Achn165121 Achn232181 Achn337141 Achn099531
Achn267871 Achn092581 Achn245161 Achn066151 Achn166641 Achn379951 Achn168821 Achn243411 Achn259401 Achn210691 Achn019991 Achn306381 Achn163261 Achn382411 Achn096691 Achn104991 Achn249471 Achn194021 Achn333141 Achn262771 Achn073551 Achn269601 Achn168491 Achn170911 Achn189531
Achn321341 Achn062891 Achn022201 Achn054201 Achn285811 Achn216391 Achn119401 Achn028911 Achn000141 Achn200381 Achn083241 Achn324151 Achn145821 Achn075311 Achn352021 Achn100291 Achn378621 Achn024951 Achn255581 Achn357351 Achn367621 Achn039501 Achn373491 Achn149411 Achn047591
Achn006011 Achn100661 Achn163151 Achn202941 Achn112471 Achn251471 Achn116441 Achn359321 Achn168261 Achn214111 Achn217561 Achn209021 Achn179071 Achn201471 Achn301201 Achn359971 Achn225051 Achn309171 Achn214021 Achn175381 Achn256221 Achn317011 Achn326431 Achn350321 Achn304191
Achn166451 Achn350991 Achn083611 Achn257911 Achn087251 Achn189631 Achn108201 Achn249461 Achn208201 Achn207661 Achn292711 Achn257881 Achn012491 Achn131601 Achn186151 Achn292111 Achn304311 Achn273291 Achn169331 Achn042271 Achn104711 Achn225551 Achn218211 Achn021351 Achn171211
Achn341881 Achn182321 Achn172361 Achn190201 Achn301741 Achn337071 Achn166581 Achn318001 Achn313221 Achn115761 Achn266691 Achn131581 Achn063291 Achn356501 Achn152111 Achn308861 Achn114281 Achn135531 Achn154451 Achn310281 Achn298621 Achn182911 Achn348901 Achn299321 Achn206721
Achn118741 Achn333491 Achn057201 Achn185901 Achn253641 Achn151721 Achn286671 Achn145771 Achn135401 Achn166921 Achn217521 Achn054861 Achn303081 Achn138391 Achn226151 Achn202671 Achn221901 Achn265751 Achn173361 Achn045881 Achn124721 Achn004661 Achn328101 Achn071551 Achn292231
Achn077841 Achn158091 Achn333311 Achn363111 Achn323121 Achn167021 Achn121681 Achn174961 Achn390151 Achn127411 Achn386931 Achn141511 Achn288331 Achn118511 Achn166671 Achn245081 Achn330851 Achn104891 Achn268681 Achn037861 Achn286461 Achn389501 Achn116391 Achn096261 Achn072761
Achn293501 Achn376281 Achn193001 Achn062601 Achn167231 Achn088791 Achn305861 Achn030941 Achn182011 Achn387871 Achn025111 Achn063001 Achn307281 Achn218911 Achn140201 Achn383691 Achn331811 Achn369601 Achn281241 Achn092571 Achn083701 Achn217101 Achn297251 Achn150391 Achn025301
Achn012061 Achn107421 Achn224271 Achn314491 Achn270201 Achn099641 Achn013371 Achn380871 Achn050541 Achn033891 Achn212161 Achn038141 Achn215281 Achn357291 Achn116591 Achn296491 Achn083521 Achn304761 Achn282061 Achn103011 Achn181251 Achn224121 Achn044601 Achn189191 Achn318861
Achn355531 Achn231351 Achn383921 Achn360471 Achn256931 Achn026361 Achn363141 Achn099851 Achn162151 Achn001111 Achn138331 Achn116181 Achn043401 Achn230321 Achn102951 Achn330571 Achn290221 Achn177631 Achn372351 Achn315931 Achn203771 Achn096201 Achn341441 Achn313831 Achn281521
Achn220631 Achn050631 Achn143781 Achn037411 Achn294091 Achn083321 Achn078941 Achn006481 Achn299171 Achn302821 Achn382371 Achn388841 Achn343921 Achn033971 Achn014941 Achn063111 Achn044551 Achn040121 Achn093611 Achn319401 Achn120201 Achn338171 Achn286021 Achn183571 Achn010721
Achn011711 Achn043411 Achn381071 Achn318771 Achn053771 Achn319951 Achn176511 Achn148321 Achn033071 Achn370471 Achn158851 Achn155651 Achn084461 Achn069291 Achn287371 Achn200421
